MapMan bin: Clade-specific metabolism > Brassicaceae > glucosinolate biosynthesis > benzenic and indolic core structure > tryptophan N-monooxygenase
Species: Aegilops tauschii
Database: MapMan bin assignment (PLAZA 5.0)
Identifier: 30.1.1.6.2
Parent bin: Clade-specific metabolism > Brassicaceae > glucosinolate biosynthesis > benzenic and indolic core structure

Genes assigned to this bin (8):
- AET7Gv21002600
- AET7Gv21002300
- AET7Gv20513300
- AET6Gv20209900
- AET5Gv21188900
- AET5Gv21189000
- AET2Gv20331200
- AET7Gv21002700
